# Teichoic acid biosynthesis - Fervidobacterium riparium
KEGG pathway frr00552
Organism: Fervidobacterium riparium (Prokaryotes > Bacteria > Thermotogota > Fervidobacterium)
Projected from a reference pathway through KEGG orthologs, so not all of it need apply to this organism.
Class: Metabolism > Glycan biosynthesis and metabolism

## Reactions
* di-trans,poly-cis-Undecaprenyl diphosphate => di-trans,poly-cis-Undecaprenyl phosphate. di-trans,poly-cis-Undecaprenyl diphosphate + H2O <=> di-trans,poly-cis-Undecaprenyl phosphate + Orthophosphate (R05627, EC 3.6.1.27). Catalysed by undecaprenyl-diphosphatase: IB67_04085.
* N-Acetyl-alpha-D-glucosaminyl-diphospho-ditrans,octacis-undecaprenol + UDP-N-acetyl-D-mannosamine => N-Acetyl-beta-D-mannosaminyl-(1->4)-N-acetyl-alpha-D-glucosaminyl-diphospho-ditrans,octacis-undecaprenol. UDP-N-acetyl-D-mannosamine + N-Acetyl-alpha-D-glucosaminyl-diphospho-ditrans,octacis-undecaprenol <=> N-Acetyl-beta-D-mannosaminyl-(1->4)-N-acetyl-alpha-D-glucosaminyl-diphospho-ditrans,octacis-undecaprenol + UDP (R06129, EC 2.4.1.187). Catalysed by N-acetylglucosaminyldiphosphoundecaprenol N-acetyl-beta-D-mannosaminyltransferase: IB67_00070.
